MapMan bin: Coenzyme metabolism > tetrapyrrol biosynthesis > protoporphyrin IX formation > coproporphyrinogen III oxidase activities
Species: Trifolium pratense
Database: MapMan bin assignment (PLAZA 5.0)
Identifier: 7.12.4.2
Parent bin: Coenzyme metabolism > tetrapyrrol biosynthesis > protoporphyrin IX formation
Child terms with annotated genes: Coenzyme metabolism > tetrapyrrol biosynthesis > protoporphyrin IX formation > coproporphyrinogen III oxidase activities > oxygen-dependent coproporphyrinogen III oxidase (HemF) (1); Coenzyme metabolism > tetrapyrrol biosynthesis > protoporphyrin IX formation > coproporphyrinogen III oxidase activities > oxygen-independent coproporphyrinogen III oxidase (HemN) (1)

Coenzyme metabolism > tetrapyrrol biosynthesis > protoporphyrin IX formation > coproporphyrinogen III oxidase activities > oxygen-dependent coproporphyrinogen III oxidase (HemF) (1):
- TPR.G35901

Coenzyme metabolism > tetrapyrrol biosynthesis > protoporphyrin IX formation > coproporphyrinogen III oxidase activities > oxygen-independent coproporphyrinogen III oxidase (HemN) (1):
TPR.G24245
